Glycine, serine, alanine, and threonine metabolism in Paeniclostridium sordellii R29426
Subsystem of AGORA2 Paeniclostridium sordellii R29426, a genome-scale metabolic model of Paeniclostridium sordellii R29426, version 2.01. It holds 11 reactions and 11 genes.
Reactions are grouped by the subsystem they have in other AGORA2 strains.

- L-Aspartate 4-semialdehyde + NADP+ + phosphate <-> 4-Phospho-L-aspartate + H+ + NADPH in the cytoplasm. aspartate-semialdehyde dehydrogenase (EC 1.2.1.11), encoded by Paeniclostridium_sordellii_R29426__.RAST.CDS.1382.
- L-aspartate + ATP <-> 4-Phospho-L-aspartate + ADP in the cytoplasm. aspartate kinase (EC 2.7.2.4), encoded by Paeniclostridium_sordellii_R29426__.RAST.CDS.1516.
- H2O + O-Phospho-L-serine -> phosphate + L-serine in the cytoplasm. Phosphoserine Phosphatase (L-Serine) (EC 3.1.3.3), encoded by Paeniclostridium_sordellii_R29426__.RAST.CDS.3447.
- L-serine + 5,6,7,8-Tetrahydrofolate <-> Glycine + H2O + 5,10-Methylenetetrahydrofolate in the cytoplasm. Glycine Hydroxymethyltransferase, Reversible (EC 2.1.2.1), encoded by Paeniclostridium_sordellii_R29426__.RAST.CDS.2984.
- Glycine + H+ + Lipoylprotein -> S-Aminomethyldihydrolipoylprotein + CO2 in the cytoplasm. glycine-cleavage complex (EC 1.4.4.2), encoded by Paeniclostridium_sordellii_R29426__.RAST.CDS.1271 or Paeniclostridium_sordellii_R29426__.RAST.CDS.1272.
- S-Aminomethyldihydrolipoylprotein + 5,6,7,8-Tetrahydrofolate -> Dihydrolipolprotein + 5,10-Methylenetetrahydrofolate + Ammonium in the cytoplasm. glycine cleavage complex (EC 2.1.2.10), encoded by unknown gene and Paeniclostridium_sordellii_R29426__.RAST.CDS.3053.
- Dihydrolipolprotein + NAD+ -> H+ + Lipoylprotein + NADH in the cytoplasm. glycine-cleavage complex (EC 1.8.1.4), encoded by Paeniclostridium_sordellii_R29426__.RAST.CDS.3059 or (Paeniclostridium_sordellii_R29426__.RAST.CDS.3053 and unknown gene) or (Paeniclostridium_sordellii_R29426__.RAST.CDS.1271 and Paeniclostridium_sordellii_R29426__.RAST.CDS.3053 and Paeniclostridium_sordellii_R29426__.RAST.CDS.1272).
- Acetyl-CoA + Glycine <-> L-2-amino-3-oxobutanoic acid + CoA in the cytoplasm. glycine C-acetyltransferase (EC 2.3.1.29), encoded by Paeniclostridium_sordellii_R29426__.RAST.CDS.3619.
- NAD+ + L-threonine -> L-2-amino-3-oxobutanoic acid + H+ + NADH in the cytoplasm. L-threonine dehydrogenase (EC 1.1.1.103), encoded by Paeniclostridium_sordellii_R29426__.RAST.CDS.3620.
- L-threonine -> 2-Oxobutanoate + Ammonium in the cytoplasm. L-Threonine Deaminase (EC 4.3.1.19), encoded by Paeniclostridium_sordellii_R29426__.RAST.CDS.1746.
- 2-Oxobutanoate + CoA + NAD+ -> CO2 + NADH + Propanoyl-CoA in the cytoplasm. 2-Oxobutanoate Dehydrogenase, Cytosolic, no gene assigned.